1-deoxy-D-xylulose 5-phosphate biosynthesis in Telluria aromaticivorans

Class: Metabolic intermediate biosynthesis. Proteins placed by automatic annotation (unreviewed entries).

Sub-pathway: 1-deoxy-D-xylulose 5-phosphate from D-glyceraldehyde 3-phosphate and pyruvate
Step 1 of 1: 1-deoxy-D-xylulose-5-phosphate synthase (EC 2.2.1.7). Genes: dxs (HGB41_22975, A0A7Y2K388)
  D-glyceraldehyde 3-phosphate + pyruvate + H(+) = 1-deoxy-D-xylulose 5-phosphate + CO2 [RHEA:12605]
